Protoporphyrin-IX biosynthesis in Trichoderma harzianum CBS 226.95

Class: Porphyrin-containing compound metabolism. Proteins placed by automatic annotation (unreviewed entries).

Sub-pathway: 5-aminolevulinate from glycine
Step 1 of 1: 5-aminolevulinate synthase (EC 2.3.1.37). Genes: M431DRAFT_134938 (A0A2T4AR31)
  succinyl-CoA + glycine + H(+) = 5-aminolevulinate + CO2 + CoA [RHEA:12921]

Sub-pathway: coproporphyrinogen-III from 5-aminolevulinate
Step 1 of 4: porphobilinogen synthase (EC 4.2.1.24). Genes: M431DRAFT_120075 (A0A2T4A707)
  2 5-aminolevulinate = porphobilinogen + 2 H2O + H(+) [RHEA:24064]
Step 2 of 4: hydroxymethylbilane synthase (EC 2.5.1.61). Genes: M431DRAFT_142911 (A0A2T4ACC1), M431DRAFT_505799 (A0A2T4AMH1)
  4 porphobilinogen + H2O = hydroxymethylbilane + 4 NH4(+) [RHEA:13185]
Step 4 of 4: uroporphyrinogen decarboxylase (EC 4.1.1.37). Genes: M431DRAFT_504798 (A0A2T4ASC1)
  uroporphyrinogen III + 4 H(+) = coproporphyrinogen III + 4 CO2 [RHEA:19865]
  uroporphyrinogen I + 4 H(+) = coproporphyrinogen I + 4 CO2 [RHEA:31239]

Sub-pathway: protoporphyrin-IX from protoporphyrinogen-IX
Step 1 of 1: protoporphyrinogen oxidase (EC 1.3.3.4). Genes: M431DRAFT_491209 (A0A2T4ARM9)
  protoporphyrinogen IX + 3 O2 = protoporphyrin IX + 3 H2O2 [RHEA:25576]

Not placed at a step:
Other members. Genes: M431DRAFT_514043 (A0A2T3ZT57), M431DRAFT_486934 (A0A2T3ZWY5)
